Benzoate degradation in Methanopyrus kandleri (strain AV19 / DSM 6324 / JCM 9639 / NBRC 100938)
Subsystem of Path2Models BMID000000140883, a genome-scale metabolic model of Methanopyrus kandleri (strain AV19 / DSM 6324 / JCM 9639 / NBRC 100938). It holds 1 reaction and 1 gene.
The model assigns no subsystems; reactions are grouped by the KEGG pathway of their KEGG reaction, so a group may be only a fragment of its pathway. Arrows are two-way because the pipeline did not curate directions.

- CoA + acetoacetyl-CoA(4-) ⇌ 2 acetyl-CoA(4-) in the intracellular. Acetyl-CoA:acetyl-CoA C-acetyltransferase (EC 2.3.1.16, 2.3.1.9), encoded by MK_RS07375. KEGG R00238.